Benzoate degradation in Nocardia blacklockiae
Subsystem of 480036.3 (emmamglass/ProbioticsAndWomensHealth), a genome-scale metabolic model of Nocardia blacklockiae. It holds 17 reactions and 73 genes.
The model file names no subsystems; reactions are grouped by the subsystem or pathway that their identifiers have in BiGG, VMH, KEGG or MetaCyc, so a group may be only a fragment of its pathway.
Identifiers like nsr:NS506_03786 are KEGG genes, often of other species, which seem to stand in for this genome's matching genes.

reaction | equation | compartment | EC | gene rule | PMID
(S)-3-Hydroxybutanoyl-CoA:NADP+ oxidoreductase | NADPH + H+ + Acetoacetyl-CoA <=> (S)-3-Hydroxybutyryl-CoA + NADP | cytosol | 1.1.1.157 | nsr:NS506_03786 or rop:ROP_19220 or nfa:NFA_52290 | -
rxn03864 | 2-Hydroxycyclohexane-1-carboxyl-CoA + NAD => 2-Oxocyclohexane-1-carbonyl-CoA + NADH + H+ | cytosol | 1.1.1.- | nsl:BOX37_18075 or nsn:EXE58_13740 or gom:D7316_02350 or mio:AOA12_19225 or mgro:FZ046_12305 or mter:4434518_03447 or mche:BB28_06810 or msd:MYSTI_04826 or vin:AKJ08_2639 or srn:A4G23_05459 | -
pimeloyl-CoA:NAD+ oxidoreductase | Pimeloyl-CoA + NAD <=> 6-Carboxyhex-2-enoyl-CoA + NADH + H+ | cytosol | 1.3.1.62 | reh:H16_B0372 or rme:Rmet_5530 | -
4-Hydroxy-4-Methyl-2-Oxoglutarate Pyruvate-Lyase (Pyruvate-Forming) | Parapyruvate <=> 2 Pyruvate | cytosol | 4.1.3.17 | lch:Lcho_0718 | -
4-Carboxy-4-Hydroxy-2-Oxoadipate Oxaloacetate-Lyase (Pyruvate-Forming) | 4-Carboxy-4-hydroxy-2-oxoadipate <=> Pyruvate + Oxaloacetate | cytosol | 4.1.3.17 | lch:Lcho_0718 | -
4-Carboxymuconolactone carboxy-lyase | 4-Carboxymuconolactone + H+ => 3-oxoadipate-enol-lactone + CO2 | cytosol | 4.1.1.44 | rsc:RCFBP_11121 or ntp:CRH09_21575 or sci:B446_08195 or ntp:CRH09_02425 or amq:AMETH_1373 or nno:NONO_c43130 or fre:Franean1_2975 or fre:Franean1_4779 or spzr:G5C33_14335 | -
4-Carboxymethylbut-3-en-4-olide enol-lactonohydrolase | 3-oxoadipate-enol-lactone + H2O <=> 3-Oxoadipate + H+ | cytosol | 3.1.1.24 | pri:PRIO_5896 or palc:A0T30_01720 or metp:C1M51_07500 or pcon:B0A89_06410 or pre:PCA10_17250 or ltr:EVS81_05270 or cdn:BN940_01306 or abai:IMCC26256_11305 or lne:FZC33_04855 or strt:A8713_02735 or say:TPY_3595 or sgs:AVL59_26155 or hje:HacjB3_11895 or para:BTO02_29065 or acti:UA75_20155 or xyl:ET495_04710 or age:AA314_02700 or cdn:BN940_05631 or hlc:CHINAEXTREME15590 or pall:UYA_06145 or mcub:MCBB_2147 or acry:AC20117_18400 or nno:NONO_c10280 | -
2-Hydroxy-4-oxobutane-1,2,4-tricarboxylate 2,3-hydro-lyase | 4-Carboxy-4-hydroxy-2-oxoadipate <=> 4-Oxalomesaconate + H2O | cytosol | 4.2.1.83 | thc:TCCBUS3UF1_12920 or bbm:BN115_1213 or mse:Msed_1056 or acad:UA74_15750 | -
2,3-dihydroxybenzenesulfonate 2,3-dioxygenase | 3-Sulfocatechol + H2O + O2 => 2-Hydroxymuconate + 2 H+ + Sulfite | cytosol | 1.13.11.2 | reu:Reut_B5807 or svc:STVA_42970 | -
4-oxalocrotonate tautomerase | 2-Hydroxymuconate <=> 4-Oxalocrotonate | cytosol | 5.3.2.-, 5.3.2.6 | mich:FJK98_14160 or lic:LIC_11585 | -
2,3-Dihydroxybenzoate carboxy-lyase | 2,3-Dihydroxybenzoate + H+ => CO2 + Catechol | cytosol | 4.1.1.46 | mvq:MYVA_5778 | -
Catechol:oxygen 2,3-oxidoreductase(decyclizing) | O2 + Catechol => 2-Hydroxymuconic semialdehyde + H+ | cytosol | 1.13.11.2 | reu:Reut_B5807 or svc:STVA_42970 | -
2-Hydroxymuconate-Semialdehyde Formylhydrolase | H2O + 2-Hydroxymuconic semialdehyde => Formate + H+ + Oxopent-4-enoate | cytosol | 3.7.1.9 | gag:Glaag_0079 or pat:Patl_0074 or pmes:FX988_02538 or mia:OCU_07410 or paga:PAGA_a1999 | -
3-hydroxypimeloyl-CoA:NAD+ oxidoreductase | 3-Hydroxypimelyl-CoA + NAD <=> 3-Ketopimelyl-CoA + NADH + H+ | cytosol | 1.1.1.259 | ngv:CDO52_07320 or ntp:CRH09_02190 or cbw:RR42_s3042 | -
dicarboxylate 3oxoacyl-coa thiolase (c7:0) | CoA + 3-Ketopimelyl-CoA <=> Glutaryl-CoA + Acetyl-CoA | cytosol | 2.3.1.- | ntp:CRH09_32550 or nno:NONO_c43390 or nno:NONO_c13420 or ntp:CRH09_38785 or rcr:NCTC10994_03027 or nno:NONO_c10910 | -
rxn03896 | Hexahydrobenzoic acid + ATP + CoA => Cyclohexane-1-carboxyl-CoA + PPi + AMP + H+ | cytosol | 6.2.1.- | sphp:LH20_19430 | -
2-Pyrone-4,6-dicarboxylate lactonohydrolase | 2-Pyrone-4,6-dicarboxylate + H2O <=> 4-Carboxy-2-hydroxyhexa-2,4-dienedioate + H+ | cytosol | 3.1.1.57 | svc:STVA_09650 | -

Genes: nsr:NS506_03786, rop:ROP_19220, nfa:NFA_52290, nsl:BOX37_18075, nsn:EXE58_13740, gom:D7316_02350, mio:AOA12_19225, mgro:FZ046_12305, mter:4434518_03447, mche:BB28_06810, msd:MYSTI_04826, vin:AKJ08_2639, srn:A4G23_05459, reh:H16_B0372, rme:Rmet_5530, lch:Lcho_0718, rsc:RCFBP_11121, ntp:CRH09_21575, sci:B446_08195, ntp:CRH09_02425, amq:AMETH_1373, nno:NONO_c43130, fre:Franean1_2975, fre:Franean1_4779, spzr:G5C33_14335, thc:TCCBUS3UF1_12920, bbm:BN115_1213, mse:Msed_1056, acad:UA74_15750, reu:Reut_B5807, svc:STVA_42970, pri:PRIO_5896, palc:A0T30_01720, metp:C1M51_07500, pcon:B0A89_06410, pre:PCA10_17250, ltr:EVS81_05270, cdn:BN940_01306, abai:IMCC26256_11305, lne:FZC33_04855, strt:A8713_02735, say:TPY_3595, sgs:AVL59_26155, hje:HacjB3_11895, para:BTO02_29065, acti:UA75_20155, xyl:ET495_04710, age:AA314_02700, cdn:BN940_05631, hlc:CHINAEXTREME15590, pall:UYA_06145, mcub:MCBB_2147, acry:AC20117_18400, nno:NONO_c10280, mvq:MYVA_5778, ngv:CDO52_07320, ntp:CRH09_02190, cbw:RR42_s3042, ntp:CRH09_32550, nno:NONO_c43390, nno:NONO_c13420, ntp:CRH09_38785, rcr:NCTC10994_03027, nno:NONO_c10910, mich:FJK98_14160, lic:LIC_11585, gag:Glaag_0079, pat:Patl_0074, pmes:FX988_02538, mia:OCU_07410, paga:PAGA_a1999, sphp:LH20_19430, svc:STVA_09650